Pathway: Aminobenzoate degradation - Deefgea tanakiae
KEGG pathway dtk00627
Organism: Deefgea tanakiae (Prokaryotes > Bacteria > Betaproteobacteria > Deefgea)
Genes are placed on KEGG's reference pathway by orthology. The organism may not use every step.
Class: Metabolism > Xenobiotics biodegradation and metabolism

## Reactions
Benzoyl phosphate => Benzoate. Benzoyl phosphate + H2O <=> Benzoate + Orthophosphate (R01421, EC 3.6.1.7). Catalysed by acylphosphatase: K4H28_07260.
Phenol => 4-Hydroxybenzoate. 4-Hydroxybenzoate <=> Phenol + CO2 (R01238, EC 4.1.1.61). Catalysed by flavin prenyltransferase: K4H28_02725.
